Pathway: Homologous recombination - Pukyongiella litopenaei
KEGG pathway thas03440
Organism: Pukyongiella litopenaei (Prokaryotes > Bacteria > Alphaproteobacteria > Pukyongiella)
Genes are placed on KEGG's reference pathway by orthology. The organism may not use every step.
Class: Genetic Information Processing > Replication and repair

## Genes
  recJ (C6Y53_00085): single-stranded-DNA-specific exonuclease RecJ [K07462; EC 3.1.-.-]
  ssb (C6Y53_16575): single-stranded DNA-binding protein [K03111]
  C6Y53_19380: single-stranded DNA-binding protein [K03111]
  C6Y53_19935: single-stranded DNA-binding protein [K03111]
  recF (C6Y53_08410): DNA replication/repair protein RecF [K03629]
  recO (C6Y53_12395): DNA repair protein RecO [K03584]
  recR (C6Y53_07040): recombination protein RecR [K06187]
  recA (C6Y53_17055): recombinase RecA [K03553]
  polA (C6Y53_04205): DNA polymerase I [K02335; EC 2.7.7.7]
  ruvA (C6Y53_03240): Holliday junction branch migration protein RuvA [K03550]
  ruvB (C6Y53_03235): Holliday junction branch migration DNA helicase RuvB [K03551; EC 5.6.2.4]
  ruvC (C6Y53_03245): crossover junction endodeoxyribonuclease RuvC [K01159; EC 3.1.21.10]
  recG (C6Y53_16690): ATP-dependent DNA helicase RecG [K03655; EC 5.6.2.4]
  dnaE (C6Y53_15895): DNA polymerase III subunit alpha [K02337; EC 2.7.7.7]
  C6Y53_08405: DNA polymerase III subunit beta [K02338; EC 2.7.7.7]
  C6Y53_11800: DNA polymerase III subunit delta [K02340; EC 2.7.7.7]
  C6Y53_05980: DNA polymerase III subunit delta' [K02341; EC 2.7.7.7]
  dnaQ (C6Y53_09090): DNA polymerase III subunit epsilon [K02342; EC 2.7.7.7]
  C6Y53_16475: 3'-5' exonuclease [K02342; EC 2.7.7.7]
  C6Y53_18615: DNA polymerase III subunit chi [K02339; EC 2.7.7.7]
  C6Y53_15625: primosomal protein N' [K04066; EC 5.6.2.4]
